A KEGG organism pathway
Organism: Aminobacter sp. MSH1 (Prokaryotes > Bacteria > Alphaproteobacteria > Aminobacter)
Genes are placed on KEGG's reference pathway by orthology. The organism may not use every step.

Reactions:
* (5S,6S)-6-Amino-5-hydroxycyclohexa-1,3-diene-1-carboxylate <=> (1R,6S)-6-Amino-5-oxocyclohex-2-ene-1-carboxylate (R09707, EC 5.3.3.17). Catalysed by trans-2,3-dihydro-3-hydroxyanthranilate isomerase: phzF (CO731_02880).

This pathway is Phenazine biosynthesis - Aminobacter sp. MSH1.
KEGG pathway amih00405
Class: Metabolism > Biosynthesis of other secondary metabolites
